Pathway: Polycyclic aromatic hydrocarbon degradation - Pandoraea pulmonicola
KEGG pathway ppul00624
Organism: Pandoraea pulmonicola (Prokaryotes > Bacteria > Betaproteobacteria > Pandoraea)
The steps and any description are KEGG's general ones. This genome's genes are matched to them by orthology.
Class: Metabolism > Xenobiotics biodegradation and metabolism

[Reactions]
* Phthalate => cis-4,5-Dihydroxycyclohexa-1(6),2-diene-1,2-dicarboxylate. Phthalate + Oxygen + NADH + H+ <=> cis-4,5-Dihydroxycyclohexa-1(6),2-diene-1,2-dicarboxylate + NAD+ (R03630, EC 1.14.12.7). Catalysed by phthalate 4,5-dioxygenase: RO07_06175.
* 3,4-Dihydroxybenzoate => 3-Carboxy-cis,cis-muconate. 3,4-Dihydroxybenzoate + Oxygen <=> 3-Carboxy-cis,cis-muconate (R01631, EC 1.13.11.3). Catalysed by protocatechuate 3,4-dioxygenase, alpha subunit: RO07_14185; protocatechuate 3,4-dioxygenase, beta subunit: RO07_14180.
* 3,4-Dihydroxybenzoate => 4-Carboxy-2-hydroxymuconate semialdehyde. 3,4-Dihydroxybenzoate + Oxygen <=> 4-Carboxy-2-hydroxymuconate semialdehyde (R01632, EC 1.13.11.8). Catalysed by protocatechuate 4,5-dioxygenase, beta chain: RO07_25060.
* Fluorene => Fluoren-9-ol. Fluorene + Oxygen + NADH + H+ <=> Fluoren-9-ol + NAD+ + H2O (R05422, EC 1.14.12.12, 1.14.12.-). Catalysed by naphthalene 1,2-dioxygenase ferredoxin component: RO07_03170; naphthalene 1,2-dioxygenase ferredoxin reductase component: RO07_03185.
* Fluorene => (+)-(3S,4R)-cis-3,4-Dihydroxy-3,4-dihydrofluorene. Fluorene + Oxygen + NADH + H+ <=> (+)-(3S,4R)-cis-3,4-Dihydroxy-3,4-dihydrofluorene + NAD+ (R05423, EC 1.14.12.12). Catalysed by naphthalene 1,2-dioxygenase ferredoxin component: RO07_03170; naphthalene 1,2-dioxygenase ferredoxin reductase component: RO07_03185.
* Anthracene => Anthracene-cis-1,2-dihydrodiol. Anthracene + Oxygen + NADH + H+ <=> Anthracene-cis-1,2-dihydrodiol + NAD+ (R07704, EC 1.14.12.12). Catalysed by naphthalene 1,2-dioxygenase ferredoxin component: RO07_03170; naphthalene 1,2-dioxygenase ferredoxin reductase component: RO07_03185.
* Benzo[a]pyrene => Benzo[a]pyrene-cis-9,10-dihydrodiol. Benzo[a]pyrene + Oxygen + NADH + H+ <=> Benzo[a]pyrene-cis-9,10-dihydrodiol + NAD+ (R09159, EC 1.14.12.12). Catalysed by naphthalene 1,2-dioxygenase ferredoxin component: RO07_03170; naphthalene 1,2-dioxygenase ferredoxin reductase component: RO07_03185.
